Organism: Streptomyces chromofuscus. Proteins placed by automatic annotation (unreviewed entries).

Sub-pathway: UDP from UMP (UMPK route)
Step 1 of 1: UMP kinase (EC 2.7.4.22). Genes: pyrH (IPT68_26735, A0A7M2T3T7)
  UMP + ATP = UDP + ADP [RHEA:24400]

Sub-pathway: CTP from UDP
Step 2 of 2: CTP synthase (glutamine hydrolyzing) (EC 6.3.4.2). Genes: pyrG (IPT68_08050, A0A7M2TD24)
  UTP + L-glutamine + ATP + H2O = CTP + L-glutamate + ADP + phosphate + 2 H(+) [RHEA:26426]
  UTP + NH4(+) + ATP = CTP + ADP + phosphate + 2 H(+) [RHEA:16597]
  L-glutamine + H2O = L-glutamate + NH4(+) [RHEA:15889]

Pathway: CTP biosynthesis via de novo pathway (pyrimidine metabolism) in Streptomyces chromofuscus.
